Lipopolysaccharide biosynthesis in Leptospira ellinghausenii

Class: Bacterial outer membrane biogenesis. Proteins placed by automatic annotation (unreviewed entries).

Member: 3-deoxy-8-phosphooctulonate synthase (EC 2.5.1.55). Genes: kdsA (LPTSP2_11860, A0A2P2DB83)
  D-arabinose 5-phosphate + phosphoenolpyruvate + H2O = 3-deoxy-alpha-D-manno-2-octulosonate-8-phosphate + phosphate [RHEA:14053]
